# SLC9A9
Organism: Homo sapiens

Predicted complexes listed under this subunit:
KIR2DS3, SLC9A9 [hu.MAP3]